198815.4 (emmamglass/ProbioticsAndWomensHealth): Retinol metabolism
Organism: Vibrio superstes
3 reactions and 12 genes.
The model file names no subsystems; reactions are grouped by the subsystem or pathway that their identifiers have in BiGG, VMH, KEGG or MetaCyc, so a group may be only a fragment of its pathway.
Gene identifiers with a prefix, such as atm:ANT_25440, appear to be sequence matches in KEGG and can belong to other species.

reaction | equation | compartment | EC | gene rule | PMID
rxn11894 | 9-cis-Retinol + NADP ⇌ 9-cis-Retinal + NADPH + H+ | cytosol | 1.1.1.- | atm:ANT_25440 | -
Retinol: Nadp+ Oxidoreductase | Retinol + NADP ⇌ Retinal + NADPH + H+ | cytosol | 1.1.1.-, 1.1.1.300 | atm:ANT_25440 | -
Retinol Dehydrogenase | NAD + Retinol ⇌ NADH + H+ + Retinal | cytosol | 1.1.1.1, 1.1.1.105 | vsh:BSZ05_23705 or bcb:BCB4264_A3507 or asol:BEN76_00420 or vbr:A6E01_09965 or aswu:HUW51_13725 or paa:Paes_1246 or ret:RHE_CH00460 or bpe:BP0777 or bxe:Bxe_C1266 or reh:H16_B1699 or ret:RHE_PF00203 | -